Acetyl-CoA biosynthesis in Pseudoalteromonas phenolica

Class: Metabolic intermediate biosynthesis. Proteins placed by automatic annotation (unreviewed entries).

Sub-pathway: acetyl-CoA from acetate
Step 1 of 2: acetate kinase (EC 2.7.2.1). Genes: ackA (PP2015_1398, A0A0S2K0I6)
  acetate + ATP = acetyl phosphate + ADP [RHEA:11352]
Step 2 of 2: phosphate acetyltransferase (EC 2.3.1.8). Genes: PP2015_1397 (A0A0S2K1F3)
  acetyl-CoA + phosphate = acetyl phosphate + CoA [RHEA:19521]
